Isopentenyl diphosphate biosynthesis via mevalonate pathway in Emergomyces pasteurianus Ep9510

Class: Isoprenoid biosynthesis. Proteins placed by automatic annotation (unreviewed entries).

Sub-pathway: isopentenyl diphosphate from (R)-mevalonate
Step 1 of 3: mevalonate kinase (EC 2.7.1.36). Genes: AJ78_06111 (A0A1J9PBM7)
  (R)-mevalonate + ATP = (R)-5-phosphomevalonate + ADP + H(+) [RHEA:17065]
Step 2 of 3: phosphomevalonate kinase (EC 2.7.4.2). Genes: AJ78_00637 (A0A1J9QT44)
  (R)-5-phosphomevalonate + ATP = (R)-5-diphosphomevalonate + ADP [RHEA:16341]
Step 3 of 3: diphosphomevalonate decarboxylase (EC 4.1.1.33). Genes: AJ78_01115 (A0A1J9QSL6)
  (R)-5-diphosphomevalonate + ATP = isopentenyl diphosphate + ADP + CO2 + phosphate [RHEA:23732]
